Ubiquinone biosynthesis in Oscillatoria nigro-viridis PCC 7112

Genome GCF_000317475.1 (Cyanobacteriota); 8 of 9 orthologous groups present.

- UbiC, Chorismate lyase (COG3161; EC 4.1.3.40): OSC7112_RS22480 (WP_015178056.1, 201 aa)
- UbiA, 4-hydroxybenzoate polyprenyltransferase (COG0382; EC 2.5.1.39): OSC7112_RS04150 (WP_015174728.1, 336 aa), OSC7112_RS10575 (WP_015175890.1, 294 aa), OSC7112_RS21750 (WP_015177925.1, 352 aa)
- UbiD, 3-polyprenyl-4-hydroxybenzoate decarboxylase catalytic subunit (COG0043; EC 4.1.1.98): OSC7112_RS14985 (WP_015176692.1, 502 aa)
- UbiX, 3-polyprenyl-4-hydroxybenzoate decarboxylase partner subunit (COG0163; EC 2.5.1.129): OSC7112_RS21985 (WP_015177970.1, 207 aa)
- UbiH, 2-polyprenyl-6-methoxyphenol hydroxylase (COG0654; EC 1.14.13.240): OSC7112_RS08135 (WP_015175450.1, 408 aa), OSC7112_RS16470 (WP_015176969.1, 423 aa), OSC7112_RS28440 (WP_015179136.1, 706 aa), OSC7112_RS29170 (WP_015179280.1, 416 aa), OSC7112_RS29470 (WP_015179334.1, 399 aa)
- AarF, Probable protein kinase of UbiI (COG0661): OSC7112_RS12270 (WP_015176198.1, 588 aa), OSC7112_RS17955 (WP_015177243.1, 558 aa), OSC7112_RS18620 (WP_015177354.1, 689 aa), OSC7112_RS20890 (WP_041623325.1, 550 aa), OSC7112_RS26375 (WP_015178744.1, 558 aa)
- UbiG, 2-polyprenyl-6-hydroxyphenol methylase (COG2227; EC 2.1.1.222): OSC7112_RS03770 (WP_015174658.1, 439 aa), OSC7112_RS08035 (WP_015175441.1, 255 aa), OSC7112_RS09085 (WP_015175628.1, 423 aa), OSC7112_RS11235 (WP_015176015.1, 464 aa), OSC7112_RS12760 (WP_015176280.1, 196 aa), OSC7112_RS16310 (WP_015176939.1, 243 aa), OSC7112_RS17295 (WP_015177116.1, 214 aa), OSC7112_RS18360 (WP_015177303.1, 281 aa), OSC7112_RS19025 (WP_015177424.1, 285 aa), OSC7112_RS20440 (WP_015177688.1, 357 aa), OSC7112_RS21045 (WP_015177801.1, 228 aa), OSC7112_RS21735 (WP_150111579.1, 1072 aa), OSC7112_RS22605 (WP_015178080.1, 344 aa)
- COQ4, Ubiquinone biosynthesis protein COQ4 (COG5031; EC 4.1.1.130): OSC7112_RS30420 (WP_015179522.1, 249 aa), OSC7112_RS40670 (WP_223300751.1, 74 aa), OSC7112_RS40675 (WP_015174635.1, 69 aa)
Not found in this genome: COQ7 (COG2941)
